Organism: Certhia brachydactyla. Proteins placed by automatic annotation (unreviewed entries).

Member: phosphatidate phosphatase (EC 3.1.3.4); diacylglycerol diphosphate phosphatase (EC 3.6.1.75). Genes: Plpp4 (CERBRA_R04238, A0A7L1VSN9)
  a 1,2-diacyl-sn-glycero-3-phosphate + H2O = a 1,2-diacyl-sn-glycerol + phosphate [RHEA:27429]
  1-(9Z-octadecenoyl)-sn-glycero-3-phosphate + H2O = 1-(9Z-octadecenoyl)-sn-glycerol + phosphate [RHEA:39835]
  a 1,2-diacyl-sn-glycerol 3-diphosphate + H2O = a 1,2-diacyl-sn-glycero-3-phosphate + phosphate + H(+) [RHEA:27449]
  1,2-dioctanoyl-sn-glycero-3-diphosphate + H2O = 1,2-dioctanoyl-sn-glycero-3-phosphate + phosphate + H(+) [RHEA:42856]
  1,2-dioctanoyl-sn-glycero-3-phosphate + H2O = 1,2-dioctanoyl-sn-glycerol + phosphate [RHEA:42860]
Member: phosphatidate phosphatase (EC 3.1.3.4); diacylglycerol diphosphate phosphatase (EC 3.6.1.75); 2-lysophosphatidate phosphatase (EC 3.1.3.106). Genes: Plpp1 (CERBRA_R11481, A0A7L1W412)
  a 1,2-diacyl-sn-glycero-3-phosphate + H2O = a 1,2-diacyl-sn-glycerol + phosphate [RHEA:27429]
  (9Z)-octadecenoyl-sn-glycero-3-phosphate + H2O = (9Z-octadecenoyl)-glycerol + phosphate [RHEA:50884]
  an N-acylsphing-4-enine 1-phosphate + H2O = an N-acylsphing-4-enine + phosphate [RHEA:33743]
  N-(9Z-octadecenoyl)-ethanolamine phosphate + H2O = N-(9Z-octadecenoyl) ethanolamine + phosphate [RHEA:62160]
  sphing-4-enine 1-phosphate + H2O = sphing-4-enine + phosphate [RHEA:27518]
  1,2-dihexadecanoyl-sn-glycero-3-phosphate + H2O = 1,2-dihexadecanoyl-sn-glycerol + phosphate [RHEA:43236]
  N-(octanoyl)-sphing-4-enine-1-phosphate + H2O = N-octanoylsphing-4-enine + phosphate [RHEA:62040]
  1,2-di-(9Z-octadecenoyl)-sn-glycero-3-phosphate + H2O = 1,2-di-(9Z-octadecenoyl)-sn-glycerol + phosphate [RHEA:43244]
  a monoacyl-sn-glycero-3-phosphate + H2O = a monoacylglycerol + phosphate [RHEA:46736]
  a 1,2-diacyl-sn-glycerol 3-diphosphate + H2O = a 1,2-diacyl-sn-glycero-3-phosphate + phosphate + H(+) [RHEA:27449]
  1-(9Z-octadecenoyl)-sn-glycero-3-phosphate + H2O = 1-(9Z-octadecenoyl)-sn-glycerol + phosphate [RHEA:39835]
  1-hexadecanoyl-2-(9Z-octadecenoyl)-sn-glycero-3-phosphate + H2O = 1-hexadecanoyl-2-(9Z-octadecenoyl)-sn-glycerol + phosphate [RHEA:41255]
  a 1-acyl-sn-glycero-3-phosphate + H2O = a 1-acyl-sn-glycerol + phosphate [RHEA:33155]
Other members. Genes: Plpp5 (CERBRA_R05127, A0A7L1VTW8), Lpcat1 (CERBRA_R00892, A0A7L1WQT1)

Pathway: phospholipid metabolism (lipid metabolism) in Certhia brachydactyla.
